Organism: Methanobacterium lacus AL-21, genome GCF_000191585.1 (Euryarchaeota); 8 of 8 orthologous groups of one pathway present.

- NtpA, Archaeal/vacuolar-type H+-ATPase catalytic subunit A/Vma1 (COG1155; EC 7.1.2.2): METBO_RS02220 (WP_013644040.1, 583 aa)
  ATP + H2O + 4 H(+)(in) = ADP + phosphate + 5 H(+)(out)
- NtpB, Archaeal/vacuolar-type H+-ATPase subunit B/Vma2 (COG1156; EC 7.1.2.2): METBO_RS02225 (WP_013644041.1, 463 aa)
  ATP + H2O + 4 H(+)(in) = ADP + phosphate + 5 H(+)(out)
- NtpI, Archaeal/vacuolar-type H+-ATPase subunit I/STV1 (COG1269; EC 7.1.2.2): METBO_RS02195 (WP_013644035.1, 661 aa)
  ATP + H2O + 4 H(+)(in) = ADP + phosphate + 5 H(+)(out)
- NtpE, Archaeal/vacuolar-type H+-ATPase subunit E/Vma4 (COG1390; EC 7.1.2.2): METBO_RS02205 (WP_013644037.1, 207 aa)
  ATP + H2O + 4 H(+)(in) = ADP + phosphate + 5 H(+)(out)
- NtpD, Archaeal/vacuolar-type H+-ATPase subunit D/Vma8 (COG1394; EC 7.1.2.2): METBO_RS02230 (WP_013644042.1, 213 aa)
  ATP + H2O + 4 H(+)(in) = ADP + phosphate + 5 H(+)(out)
- NtpF, Archaeal/vacuolar-type H+-ATPase subunit F/Vma7 (COG1436; EC 7.1.2.2): METBO_RS02215 (WP_013644039.1, 106 aa)
  ATP + H2O + 4 H(+)(in) = ADP + phosphate + 5 H(+)(out)
- NtpC, Archaeal/vacuolar-type H+-ATPase subunit C/Vma6 (COG1527; EC 7.1.2.2): METBO_RS02210 (WP_013644038.1, 385 aa)
  ATP + H2O + 4 H(+)(in) = ADP + phosphate + 5 H(+)(out)
- NtpH, Archaeal/vacuolar-type H+-ATPase subunit H (COG2811; EC 7.1.2.2): METBO_RS02190 (WP_013644034.1, 104 aa)
  ATP + H2O + 4 H(+)(in) = ADP + phosphate + 5 H(+)(out)

Pathway or system: A/V-type ATP synthase.
